Cysteine and methionine metabolism - Curtobacterium poinsettiae
KEGG pathway cpon00270
Organism: Curtobacterium poinsettiae (Prokaryotes > Bacteria > Actinomycetota > Curtobacterium)
Projected from a reference pathway through KEGG orthologs, so not all of it need apply to this organism.
Only part of this genome's gene assignments is listed here.
Class: Metabolism > Amino acid metabolism

Cysteine and methionine are sulfur-containing amino acids. Cysteine is synthesized from serine through different pathways in different organism groups. In bacteria and plants, cysteine is converted from serine (via acetylserine) by transfer of hydrogen sulfide. In animals, methionine-derived homocysteine is used as sulfur source and its condensation product with serine (cystathionine) is converted to cysteine. Cysteine is metabolized to pyruvate in multiple routes. Methionine is an essential amino acid, which animals cannot synthesize. In bacteria and plants, methionine is synthesized from aspartate. S-Adenosylmethionine (SAM), synthesized from methionine and ATP, is a methyl group donor in many important transfer reactions including DNA methylation for regulation of gene expression. SAM may also be used to regenerate methionine in the methionine salvage pathway.

Reactions
L-Methionine => S-Adenosyl-L-methionine. Orthophosphate + Diphosphate + S-Adenosyl-L-methionine <=> ATP + L-Methionine + H2O (R00177, EC 2.5.1.6). Catalysed by S-adenosylmethionine synthetase: metK (N8D78_12115).
5'-Methylthioadenosine => 5-Methylthio-D-ribose. 5'-Methylthioadenosine + H2O <=> Adenine + 5-Methylthio-D-ribose (R01401, EC 3.2.2.9). Catalysed by adenosylhomocysteine nucleosidase: mtnN (N8D78_05950).
L-Homoserine <=> O-Succinyl-L-homoserine. Succinyl-CoA + L-Homoserine <=> CoA + O-Succinyl-L-homoserine (R01777, EC 2.3.1.46). Catalysed by homoserine O-acetyltransferase/O-succinyltransferase: N8D78_12670.
L-Homoserine => O-Phospho-L-homoserine. ATP + L-Homoserine <=> ADP + O-Phospho-L-homoserine (R01771, EC 2.7.1.39). Catalysed by homoserine kinase: thrB (N8D78_12460).
S-Adenosyl-L-homocysteine => S-Ribosyl-L-homocysteine. S-Adenosyl-L-homocysteine + H2O <=> S-Ribosyl-L-homocysteine + Adenine (R00194, EC 3.2.2.9). Catalysed by adenosylhomocysteine nucleosidase: mtnN.
O-Acetyl-L-serine + Hydrogen sulfide => L-Cysteine. O-Acetyl-L-serine + Hydrogen sulfide <=> L-Cysteine + Acetate (R00897, EC 2.5.1.47). Catalysed by cysteine synthase: cysK (N8D78_15085).
L-Homoserine => O-Acetyl-L-homoserine. Acetyl-CoA + L-Homoserine <=> CoA + O-Acetyl-L-homoserine (R01776, EC 2.3.1.31). Catalysed by homoserine O-acetyltransferase/O-succinyltransferase: N8D78_12670.
O-Phospho-L-serine <=> 3-Phosphonooxypyruvate. O-Phospho-L-serine + 2-Oxoglutarate <=> 3-Phosphonooxypyruvate + L-Glutamate (R04173, EC 2.6.1.52). Catalysed by phosphoserine aminotransferase: serC (N8D78_00430).
O-Phospho-L-serine => L-Cysteine. O-Phospho-L-serine + Hydrogen sulfide <=> L-Cysteine + Orthophosphate (R07274, EC 2.5.1.47). Catalysed by cysteine synthase: cysK.
